LPS lipid A biosynthesis in Acidisphaera rubrifaciens HS-AP3

Class: Bacterial outer membrane biogenesis. Proteins placed by automatic annotation (unreviewed entries).

Member: glucosamine-1-phosphate N-acetyltransferase (EC 2.3.1.157); UDP-N-acetylglucosamine diphosphorylase (EC 2.7.7.23). Genes: glmU (Asru_0369_02, A0A0D6P784)
  alpha-D-glucosamine 1-phosphate + acetyl-CoA = N-acetyl-alpha-D-glucosamine 1-phosphate + CoA + H(+) [RHEA:13725]
  N-acetyl-alpha-D-glucosamine 1-phosphate + UTP + H(+) = UDP-N-acetyl-alpha-D-glucosamine + diphosphate [RHEA:13509]
